Photosynthesis > photophosphorylation > photosystem II > PS-II complex > component PsbJ
Zea mays, MapMan bin assignment (MapMan store resource 537)

Identifier: 1.1.1.2.4
Parent bin: Photosynthesis > photophosphorylation > photosystem II > PS-II complex

Genes assigned to this bin (1):
- psbJ (photosystem II protein J)
